MapMan bin: Cell division > DNA replication > preinitiation > DNA topoisomerase (TOP2)
Species: Manihot esculenta
Database: MapMan bin assignment (MapMan store resource 540)
Identifier: 13.1.1.6
Parent bin: Cell division > DNA replication > preinitiation

Genes assigned to this bin (1):
- LOC110623860 (DNA topoisomerase 2)
